UMP biosynthesis via de novo pathway in Donacobius atricapilla

Class: Pyrimidine metabolism. Proteins placed by automatic annotation (unreviewed entries).

Sub-pathway: orotate from (S)-dihydroorotate (quinone route)
Step 1 of 1: dihydroorotate dehydrogenase (quinone) (EC 1.3.5.2). Genes: Dhodh (DONATR_R08468, A0A851IV84)
  (S)-dihydroorotate + a quinone = orotate + a quinol [RHEA:30187]

Sub-pathway: UMP from orotate
Step 2 of 2: orotidine-5'-phosphate decarboxylase (EC 4.1.1.23); orotate phosphoribosyltransferase (EC 2.4.2.10). Genes: Umps (DONATR_R11696, A0A851JEQ5)
  orotidine 5'-phosphate + H(+) = UMP + CO2 [RHEA:11596]
  orotidine 5'-phosphate + diphosphate = orotate + 5-phospho-alpha-D-ribose 1-diphosphate [RHEA:10380]
